CTP biosynthesis via salvage pathway in Cedecea neteri

Class: Pyrimidine metabolism. Proteins placed by automatic annotation (unreviewed entries).

Sub-pathway: CTP from cytidine
Step 1 of 3: uridine/cytidine kinase (EC 2.7.1.48). Genes: udk (JT31_20320, A0A089RKC7)
  uridine + ATP = UMP + ADP + H(+) [RHEA:16825]
  cytidine + ATP = CMP + ADP + H(+) [RHEA:24674]
